Glycolate biosynthesis in Roseateles aquatilis

Class: Organic acid metabolism. Proteins placed by automatic annotation (unreviewed entries).

Sub-pathway: glycolate from 2-phosphoglycolate
Step 1 of 1: phosphoglycolate phosphatase (EC 3.1.3.18). Genes: gph (CDN99_27460, A0A246IS95), gph (CDN99_11735, A0A246JE40)
  2-phosphoglycolate + H2O = glycolate + phosphate [RHEA:14369]
